Organism: Setaria italica
Source: MapMan bin assignment (PLAZA 5.0)

Genes assigned to this bin (2):
- Seita.2G150000
- Seita.7G148100

MapMan bin: Photosynthesis > photorespiration > phosphoglycolate phosphatase
Identifier: 1.3.1
Parent bin: Photosynthesis > photorespiration
